Organism: Tripterygium wilfordii
Source: MapMan bin assignment (PLAZA 5.0)

Genes assigned to this bin (2):
- TWI32G1281
- TWI34G1483

MapMan bin: Cellular respiration > oxidative phosphorylation > NADH dehydrogenase complex > module Q (electron output) > component NQO6/PSST
Identifier: 2.4.1.2.3
Parent bin: Cellular respiration > oxidative phosphorylation > NADH dehydrogenase complex > module Q (electron output)
